Organism: Solanum lycopersicum
Source: MapMan bin assignment (PLAZA 5.0)

Oxidase (1):
- SO (sulfite oxidase)

MapMan bin: Nutrient uptake > sulfur assimilation > sulfite detoxification
Identifier: 25.2.2
Parent bin: Nutrient uptake > sulfur assimilation
Child terms with annotated genes: Nutrient uptake > sulfur assimilation > sulfite detoxification > sulfite oxidase (1)
